Organism: Musa acuminata
Source: MapMan bin assignment (PLAZA 5.0)

Genes assigned to this bin (2):
- Ma03_g22630
- Ma08_g00730

MapMan bin: Protein modification > phosphorylation > atypical protein kinase (RIO)
Identifier: 18.4.21
Parent bin: Protein modification > phosphorylation
